EMBL GEMs Thioclava dalianensis DLFJ1 1: Cysteine Metabolism
Organism: Thioclava dalianensis DLFJ1 1
9 reactions and 16 genes.
The model file names no subsystems; reactions are grouped by the subsystem or pathway that their identifiers have in BiGG, VMH, KEGG or MetaCyc, so a group may be only a fragment of its pathway.

reaction | equation | compartment | EC | gene rule | PMID
AMPTASECG: Alanyl aminopeptidase (cys-gly) | Cys-Gly + H2O → L-Cysteine + Glycine | cytosol | 3.4.13.18 | WP_038068313.1 or WP_081856310.1 | -
SADT2: Sulfate adenyltransferase | ATP + GTP + H2O + Sulfate → Adenosine 5'-phosphosulfate + GDP + Phosphate + Diphosphate | cytosol | 2.7.7.4 | WP_038070282.1 | -
ADSK: Adenylyl-sulfate kinase | Adenosine 5'-phosphosulfate + ATP → ADP + H+ + 3'-Phosphoadenylyl sulfate | cytosol | 2.7.1.25 | WP_038068159.1 | -
PAPSR: Phosphoadenylyl-sulfate reductase (thioredoxin) | 3'-Phosphoadenylyl sulfate + Reduced thioredoxin → 2 H+ + Adenosine 3',5'-bisphosphate + Sulfite + Oxidized thioredoxin | cytosol | 1.8.4.8 | WP_038064193.1 or WP_038067983.1 or WP_038069032.1 or WP_051693289.1 | -
BPNT: 3',5'-bisphosphate nucleotidase | H2O + Adenosine 3',5'-bisphosphate → AMP + Phosphate | cytosol | 3.1.3.7 | WP_038067042.1 or WP_038068246.1 | -
PAPSR2: Phosphoadenylyl-sulfate reductase (glutaredoxin) | Glutaredoxin (reduced) + 3'-Phosphoadenylyl sulfate → Glutaredoxin (oxidized) + 2 H+ + Adenosine 3',5'-bisphosphate + Sulfite | cytosol | 1.8.4.8 | WP_038065725.1 or WP_038068223.1 | -
SERAT: Serine O-acetyltransferase | Acetyl-CoA + L-Serine ⇌ O-Acetyl-L-serine + CoA | cytosol | 2.3.1.30 | WP_038061227.1 | -
CYSS: Cysteine synthase | O-Acetyl-L-serine + Hydrogen sulfide → Acetate + L-Cysteine + H+ | cytosol | 2.5.1.65 | WP_038060741.1 or WP_038067345.1 | -
SLCYSS: O-acetyl-L-serine sulfhydrylase | O-Acetyl-L-serine + Thiosulfate → Acetate + S-Sulfo-L-cysteine | cytosol | 2.5.1.47 | WP_081856317.1 | -